A KEGG organism pathway
Organism: Microbacterium protaetiae (Prokaryotes > Bacteria > Actinomycetota > Microbacterium)
Genes are placed on KEGG's reference pathway by orthology. The organism may not use every step.

Reactions:
* 1D-myo-Inositol 3-phosphate => myo-Inositol. 1D-myo-Inositol 3-phosphate + H2O <=> myo-Inositol + Orthophosphate (R01187, EC 3.1.3.25). Catalysed by myo-inositol-1(or 4)-monophosphatase: ET475_01585, ET475_03770, ET475_03790, ET475_11030.
* Inositol 1-phosphate => myo-Inositol. Inositol 1-phosphate + H2O <=> myo-Inositol + Orthophosphate (R01185, EC 3.1.3.25). Catalysed by myo-inositol-1(or 4)-monophosphatase: ET475_01585, ET475_03770, ET475_03790, ET475_11030.
* myo-Inositol <=> 2,4,6/3,5-Pentahydroxycyclohexanone. myo-Inositol + NAD+ <=> 2,4,6/3,5-Pentahydroxycyclohexanone + NADH + H+ (R01183, EC 1.1.1.18). Catalysed by myo-inositol 2-dehydrogenase / D-chiro-inositol 1-dehydrogenase: ET475_03740, iolG (ET475_06380), ET475_06385.
* 2,4,6/3,5-Pentahydroxycyclohexanone <=> 3D-3,5/4-Trihydroxycyclohexane-1,2-dione. 2,4,6/3,5-Pentahydroxycyclohexanone <=> 3D-3,5/4-Trihydroxycyclohexane-1,2-dione + H2O (R02782, EC 4.2.1.44). Catalysed by inosose dehydratase: ET475_03735, ET475_06390.
* 3D-3,5/4-Trihydroxycyclohexane-1,2-dione => 5-Deoxy-D-glucuronate. 3D-3,5/4-Trihydroxycyclohexane-1,2-dione + H2O <=> 5-Deoxy-D-glucuronate (R08603, EC 3.7.1.22). Catalysed by 3D-(3,5/4)-trihydroxycyclohexane-1,2-dione acylhydrolase (decyclizing): iolD (ET475_03725), iolD (ET475_06370).
* 5-Deoxy-D-glucuronate <=> 2-Deoxy-5-keto-D-gluconic acid (R08503, EC 5.3.1.30). Catalysed by 5-deoxy-glucuronate isomerase: iolB (ET475_03730), iolB (ET475_06345).
* 2-Deoxy-5-keto-D-gluconic acid => 2-Deoxy-5-keto-D-gluconic acid 6-phosphate. 2-Deoxy-5-keto-D-gluconic acid + ATP <=> 2-Deoxy-5-keto-D-gluconic acid 6-phosphate + ADP (R05661, EC 2.7.1.92). Catalysed by 5-dehydro-2-deoxygluconokinase: iolC (ET475_03760).
* 3-Oxopropanoate => Acetyl-CoA. 3-Oxopropanoate + CoA + NAD+ <=> Acetyl-CoA + CO2 + NADH + H+ (R00705, EC 1.2.1.18, 1.2.1.27). Catalysed by malonate-semialdehyde dehydrogenase (acetylating) / methylmalonate-semialdehyde dehydrogenase: ET475_03750, ET475_17670.
* 3-Oxopropanoate => Acetyl-CoA. 3-Oxopropanoate + CoA + NADP+ <=> Acetyl-CoA + CO2 + NADPH + H+ (R00706, EC 1.2.1.18). Catalysed by malonate-semialdehyde dehydrogenase (acetylating) / methylmalonate-semialdehyde dehydrogenase: ET475_03750, ET475_17670.
* Glycerone phosphate => D-Glyceraldehyde 3-phosphate. D-Glyceraldehyde 3-phosphate <=> Glycerone phosphate (R01015, EC 5.3.1.1). Catalysed by triosephosphate isomerase (TIM): ET475_09055, ET475_17265.
* myo-Inositol 4-phosphate => myo-Inositol. myo-Inositol 4-phosphate + H2O <=> myo-Inositol + Orthophosphate (R01186, EC 3.1.3.25). Catalysed by myo-inositol-1(or 4)-monophosphatase: ET475_01585, ET475_03770, ET475_03790, ET475_11030.
* 1D-chiro-Inositol <=> 1-Keto-D-chiro-inositol. 1D-chiro-Inositol + NAD+ <=> 1-Keto-D-chiro-inositol + NADH + H+ (R09951, EC 1.1.1.369). Catalysed by myo-inositol 2-dehydrogenase / D-chiro-inositol 1-dehydrogenase: ET475_03740, iolG, ET475_06385.

Compounds on the reference map, across all species:
Acetyl-CoA; D-Glucose 6-phosphate; Glycerone phosphate; D-Glyceraldehyde 3-phosphate; myo-Inositol; D-Glucuronate; 3-Oxopropanoate; D-Tagaturonate; 1,2-Diacyl-sn-glycerol; 2,4,6/3,5-Pentahydroxycyclohexanone; Inositol 1-phosphate; 1-Phosphatidyl-D-myo-inositol; Phytic acid; 1D-myo-Inositol 1,4-bisphosphate; 1D-myo-Inositol 1,3,4-trisphosphate; D-myo-Inositol 1,4,5-trisphosphate; 1D-myo-Inositol 1,3,4,5-tetrakisphosphate; 1-Phosphatidyl-1D-myo-inositol 4-phosphate; 1D-myo-Inositol 1,3,4,5,6-pentakisphosphate; myo-Inositol 4-phosphate; D-Bornesitol; L-Bornesitol; 1D-myo-Inositol 3-phosphate; D-myo-Inositol 1,3-bisphosphate; D-myo-Inositol 3,4-bisphosphate; 3D-3,5/4-Trihydroxycyclohexane-1,2-dione; 1D-myo-Inositol 1,3,4,6-tetrakisphosphate; 1D-myo-Inositol 3,4,5,6-tetrakisphosphate; 1-Phosphatidyl-1D-myo-inositol 3-phosphate; D-myo-Inositol 1,2,4,5,6-pentakisphosphate; Inositol 1,2,3,5,6-pentakisphosphate; 1-Phosphatidyl-D-myo-inositol 4,5-bisphosphate; Phosphatidylinositol-3,4,5-trisphosphate; scyllo-Inositol; 2-Deoxy-5-keto-D-gluconic acid; 2-Deoxy-5-keto-D-gluconic acid 6-phosphate; 1-Phosphatidyl-1D-myo-inositol 3,4-bisphosphate; 1D-myo-Inositol 1,4,5,6-tetrakisphosphate; 1-Phosphatidyl-1D-myo-inositol 3,5-bisphosphate; 1-Phosphatidyl-1D-myo-inositol 5-phosphate; 5-Deoxy-D-glucuronate; CDP-1L-myo-inositol; Bis(1L-myo-inositol)-3,1'-phosphate 1-phosphate; 1D-chiro-Inositol; 1-Keto-D-chiro-inositol; 3-Dehydro-scyllo-inosose; 5-Dehydro-L-gluconate

This pathway is Inositol phosphate metabolism - Microbacterium protaetiae.
KEGG pathway mprt00562
Class: Metabolism > Carbohydrate metabolism

Related pathways:
* Glycolysis / Gluconeogenesis; Citrate cycle (TCA cycle); Pentose and glucuronate interconversions; Glycerophospholipid metabolism
